Organism: Colwellia psychrerythraea. Proteins placed by automatic annotation (unreviewed entries).

Sub-pathway: 5-phospho-alpha-D-ribose 1-diphosphate from D-ribose 5-phosphate (route I)
Step 1 of 1: ribose-phosphate diphosphokinase (EC 2.7.6.1). Genes: prs (ND2E_2455, A0A099KQE7)
  D-ribose 5-phosphate + ATP = 5-phospho-alpha-D-ribose 1-diphosphate + AMP + H(+) [RHEA:15609]

Not placed at a step:
Member: phosphopentomutase (EC 5.4.2.7). Genes: deoB (ND2E_4326, A0A099KDG4)
  alpha-D-ribose 1-phosphate = D-ribose 5-phosphate [RHEA:18793]
  2-deoxy-alpha-D-ribose 1-phosphate = 2-deoxy-D-ribose 5-phosphate [RHEA:27658]

Pathway: 5-phospho-alpha-D-ribose 1-diphosphate biosynthesis (metabolic intermediate biosynthesis) in Colwellia psychrerythraea.
